A KEGG organism pathway
Organism: Bidens hawaiensis (Eukaryotes > Plants > Eudicots > Daisy family)
Projected from a reference pathway through KEGG orthologs, so not all of it need apply to this organism.
Only part of this genome's gene assignments is listed here.

Genes
  143576005: alkylbase DNA glycosidase-like protein mag2 [K01247; EC 3.2.2.21]
  143533897: DNA polymerase epsilon subunit 1 [K02324; EC 2.7.7.7]
  143617874: DNA polymerase II subunit B4-like [K02326; EC 2.7.7.7]
  143622541: DNA polymerase delta subunit 1 [K02327; EC 2.7.7.7]
  143549401: uncharacterized protein LOC143549401 [K03504]
  143609846: uncharacterized protein LOC143609846 [K03504]
  143558824: DNA polymerase lambda [K03512; EC 2.7.7.7, 4.2.99.-]
  143569278: A/G-specific adenine glycosylase [K03575; EC 3.2.2.31]
  143626487: uracil-DNA glycosylase [K03648; EC 3.2.2.27]
  143624325: N-glycosylase/DNA lyase [K03660; EC 3.2.2.-, 4.2.99.18]
  143621084: replication factor C subunit 3-like [K10756]
  143549456: protein mono-ADP-ribosyltransferase 3/4 [K10798; EC 2.4.2.-]

This pathway is Base excision repair - Bidens hawaiensis.
KEGG pathway bhw03410
Class: Genetic Information Processing > Replication and repair
